Solute transport > channels > VIC superfamily
Coffea canephora, MapMan bin assignment (PLAZA 5.0)

Identifier: 24.3.2
Parent bin: Solute transport > channels
Child terms with annotated genes: Solute transport > channels > VIC superfamily > voltage-gated calcium cation channel (TPC) (1); Solute transport > channels > VIC superfamily > voltage-gated potassium cation channel (AKT/SKOR/GORK) (7); Solute transport > channels > VIC superfamily > voltage-gated potassium cation channel (TPK/KCO) (4); Solute transport > channels > VIC superfamily > cyclic nucleotide-gated cation channel (CNGC) (16); Solute transport > channels > VIC superfamily > cation channel (DMI1) (3)

Solute transport > channels > VIC superfamily > voltage-gated calcium cation channel (TPC) (1):
Cc05_g07170

Solute transport > channels > VIC superfamily > voltage-gated potassium cation channel (AKT/SKOR/GORK) (7):
- Cc08_g08150
- Cc07_g13170
- Cc06_g09010
- Cc02_g22710
- Cc00_g08420
- Cc04_g09340
- Cc11_g01720

Solute transport > channels > VIC superfamily > voltage-gated potassium cation channel (TPK/KCO) (4):
Cc00_g14890 Cc05_g09570 Cc05_g14860 Cc09_g00520

Solute transport > channels > VIC superfamily > cyclic nucleotide-gated cation channel (CNGC) (16):
- Cc00_g12690
- Cc00_g14950
- Cc01_g10940
- Cc02_g01760
- Cc02_g39240
- Cc04_g05160
- Cc04_g08990
- Cc04_g09000
- Cc04_g12810
- Cc05_g12730
- Cc06_g13820
- Cc06_g14930
- Cc07_g03850
- Cc07_g03860
- Cc08_g06090
- Cc08_g06530

Solute transport > channels > VIC superfamily > cation channel (DMI1) (3):
- Cc00_g20710
- Cc02_g23070
- Cc03_g14450
